Organism: Populus trichocarpa
Source: MapMan bin assignment (PLAZA 5.0)

Genes assigned to this bin (1):
- LOC7466747 (pentatricopeptide repeat-containing protein At2g13600)

MapMan bin: RNA processing > organelle machinery > RNA modification > C-to-U RNA editing > PPR-type RNA editing factor activities > RNA editing factor (SLO2)
Identifier: 16.11.3.3.4.2
Parent bin: RNA processing > organelle machinery > RNA modification > C-to-U RNA editing > PPR-type RNA editing factor activities
